Organism: Citrus clementina
Source: MapMan bin assignment (PLAZA 5.0)

Genes assigned to this bin (1):
- LOC18045671 (DNA polymerase alpha subunit B)

MapMan bin: Cell cycle organisation > DNA replication > elongation > DNA polymerase alpha complex > replication fork tethering component POLA2
Identifier: 13.2.3.1.2
Parent bin: Cell cycle organisation > DNA replication > elongation > DNA polymerase alpha complex
